1795832.3 (emmamglass/ProbioticsAndWomensHealth): Nicotinate and nicotinamide metabolism
Organism: Eikenella halliae
13 reactions and 18 genes.
The model file names no subsystems; reactions are grouped by the subsystem or pathway that their identifiers have in BiGG, VMH, KEGG or MetaCyc, so a group may be only a fragment of its pathway.
Gene identifiers with a prefix, such as nek:CGZ77_01585, appear to be sequence matches in KEGG and can belong to other species.

1. L-Aspartate Oxidase (rxn20003_c), EC 1.4.3.16
   O2 + L-Aspartate -> Iminoaspartate + H2O2  (cytosol)
   Genes: nek:CGZ77_01585

2. Quinolinate Synthase (rxn20661_c), EC 2.5.1.72
   Glycerone-phosphate + Iminoaspartate -> Quinolinate + 2 H2O + Phosphate + H+  (cytosol)
   Genes: saga:M5M_19155 or nel:NELON_06715

3. Nicotinate-Nucleotide:Pyrophosphate Phosphoribosyltransferase (Carboxylating) (rxn02402_c), EC 2.4.2.19
   H+ + PRPP + Quinolinate -> CO2 + PPi + Nicotinate ribonucleotide  (cytosol)

4. Nicotinate D-ribonucleotide phosphohydrolase (rxn02400_c), EC 3.1.3.5
   H2O + Nicotinate ribonucleotide -> Nicotinate D-ribonucleoside + Phosphate  (cytosol)
   Genes: ecor:SAMEA4412678_1028 or bih:BIP78_1623 or ecor:SAMEA4412678_1310 or hip:CGSHiEE_04680 or nsi:A6J88_08215

5. Nicotinamide-D-ribonucleotide amidohydrolase (rxn01669_c), EC 3.5.1.42
   H2O + Nicotinamide ribonucleotide <-> NH3 + Nicotinate ribonucleotide  (cytosol)
   Genes: gem:GM21_3733 or ecor:SAMEA4412678_1238

6. Atp:Nicotinamide-Nucleotide Adenylyltransferase, Nucleus (rxn35310_c), EC 2.7.7.1, 2.7.7.18
   ATP + Nicotinate ribonucleotide -> PPi + Deamido-NAD  (cytosol)
   Genes: ecor:SAMEA4412678_1722

7. Nad(+) Synthetase (rxn32216_c), EC 6.3.1.5, 6.3.5.1
   Deamido-NAD + ATP + NH3 -> NAD + PPi + AMP + 2 H+  (cytosol)
   Genes: ecor:SAMEA4412678_0108

8. Nad(+) Synthase (Glutamine-Hydrolysing) (rxn33083_c), EC 6.3.5.1
   H2O + ATP + L-Glutamine + Deamido-NAD -> NAD + PPi + AMP + L-Glutamate + 2 H+  (cytosol)
   Genes: lhk:LHK_01269

9. Nicotinate Phosphoribosyltransferase (rxn31946_c), EC 2.4.2.11
   PPi + Nicotinate ribonucleotide <-> PRPP + Niacin  (cytosol)
   Genes: aaxa:NCTC10138_01451 or ecor:SAMEA4412678_0277

10. Nicotinamidase (rxn38280_c), EC 3.5.1.19, 3.5.1.4
   Nicotinamide + H2O <-> NH3 + Niacin  (cytosol)
   Genes: ecor:SAMEA4412678_1447

11. Nicotinamide ribonucleotide phosphohydrolase (rxn30860_c), EC 3.1.3.5
   Nicotinamide ribonucleotide + H2O <-> N-Ribosylnicotinamide + Phosphate  (cytosol)
   Genes: ecor:SAMEA4412678_1028 or bih:BIP78_1623 or ecor:SAMEA4412678_1310 or hip:CGSHiEE_04680 or nsi:A6J88_08215

12. Atp:Nicotinamide-Nucleotide Adenylyltransferase, Nucleus (rxn35311_c), EC 2.7.7.1, 2.7.7.18
   ATP + Nicotinamide ribonucleotide <-> NAD + PPi  (cytosol)
   Genes: ecor:SAMEA4412678_1722

13. Rxnbwi-19.X (rxn38696_c), EC 2.7.1.23
   ATP + NAD <-> NADP + ADP + H+  (cytosol)
   Genes: actn:L083_6440 or ecor:SAMEA4412678_0409

Genes: ecor:SAMEA4412678_0108, nek:CGZ77_01585, ecor:SAMEA4412678_1028, bih:BIP78_1623, ecor:SAMEA4412678_1310, hip:CGSHiEE_04680, nsi:A6J88_08215, saga:M5M_19155, nel:NELON_06715, gem:GM21_3733, ecor:SAMEA4412678_1238, ecor:SAMEA4412678_1722, actn:L083_6440, ecor:SAMEA4412678_0409, lhk:LHK_01269, aaxa:NCTC10138_01451, ecor:SAMEA4412678_0277, ecor:SAMEA4412678_1447